Organism: Carica papaya
Source: PlantRegMap
Method: promoter motif matches that lie in conserved elements or pass the FunTFBS conservation filter

Targets with a functional binding site (FunTFBS) (13):
evm.TU.contig_25033, evm.TU.supercontig_11.42, evm.TU.supercontig_119.52, evm.TU.supercontig_1210.2, evm.TU.supercontig_130.35, evm.TU.supercontig_140.4, evm.TU.supercontig_169.48, evm.TU.supercontig_27.36, evm.TU.supercontig_32.130, evm.TU.supercontig_52.101, evm.TU.supercontig_597.1, evm.TU.supercontig_70.6, evm.TU.supercontig_96.63

Targets with a motif in a conserved element (84):
evm.TU.supercontig_89.21, evm.TU.supercontig_19.29, evm.TU.supercontig_21.170, evm.TU.supercontig_131.22, evm.TU.supercontig_28.58, evm.TU.supercontig_4.106, evm.TU.supercontig_21.8, evm.TU.supercontig_20.92, evm.TU.supercontig_49.165, evm.TU.supercontig_768.1, evm.TU.supercontig_19.4, evm.TU.supercontig_25.57, evm.TU.supercontig_169.14, evm.TU.supercontig_135.16, evm.TU.supercontig_215.12, evm.TU.supercontig_386.5, evm.TU.supercontig_56.86, evm.TU.supercontig_0.46, evm.TU.supercontig_130.53, evm.TU.supercontig_140.30, evm.TU.supercontig_222.22, evm.TU.supercontig_95.79, evm.TU.supercontig_11.23, evm.TU.supercontig_1.222, evm.TU.supercontig_279.4,
evm.TU.supercontig_19.195, evm.TU.supercontig_80.113, evm.TU.supercontig_4.200, evm.TU.supercontig_1183.1, evm.TU.supercontig_117.42, gevm.TU.contig_28380.2, evm.TU.supercontig_33.122, evm.TU.supercontig_7.69, evm.TU.supercontig_292.1, evm.TU.supercontig_2.352, evm.TU.supercontig_136.60, evm.TU.supercontig_3.503, evm.TU.supercontig_4.143, evm.TU.supercontig_94.74, evm.TU.supercontig_2207.1, evm.TU.supercontig_1.109, evm.TU.supercontig_135.39, evm.TU.supercontig_180.5, evm.TU.supercontig_23.94, evm.TU.supercontig_151.17, evm.TU.supercontig_62.28, evm.TU.supercontig_254.4, evm.TU.supercontig_89.22, evm.TU.supercontig_1057.1, evm.TU.supercontig_6.323,
evm.TU.supercontig_70.1, evm.TU.supercontig_656.1, evm.TU.supercontig_78.11, evm.TU.supercontig_65.19, evm.TU.supercontig_125.20, evm.TU.supercontig_8.210, evm.TU.supercontig_1.338, gevm.TU.contig_30480.1, evm.TU.supercontig_131.72, evm.TU.supercontig_171.34, evm.TU.supercontig_34.170, evm.TU.supercontig_677.4, evm.TU.supercontig_112.47, evm.TU.supercontig_67.29, evm.TU.supercontig_12.252, evm.TU.supercontig_19.56, evm.TU.supercontig_157.46, evm.TU.supercontig_5.190, evm.TU.supercontig_2.380, evm.TU.supercontig_36.91, evm.TU.supercontig_128.25, evm.TU.supercontig_12.233, evm.TU.supercontig_9.47, evm.TU.supercontig_14.217, evm.TU.supercontig_29.138,
evm.TU.supercontig_3.311, evm.TU.supercontig_96.60, evm.TU.supercontig_85.122, evm.TU.supercontig_65.72, evm.TU.supercontig_6.101, evm.TU.supercontig_327.9, evm.TU.supercontig_98.15, evm.TU.supercontig_448.1, evm.TU.supercontig_11.171

Regulon: evm.TU.supercontig_14.188 targets
